Riboflavin metabolism - Acinetobacter defluvii
KEGG pathway adv00740
Organism: Acinetobacter defluvii (Prokaryotes > Bacteria > other Gammaproteobacteria > Acinetobacter)
Projected from a reference pathway through KEGG orthologs, so not all of it need apply to this organism.
Class: Metabolism > Metabolism of cofactors and vitamins

Riboflavin biosynthesis, plants and bacteria, GTP => riboflavin/FMN/FAD (module M00125, partly present)
1) GTP => 2,5-Diamino-6-(5-phospho-D-ribosylamino)pyrimidin-4(3H)-one. GTP + 4 H2O <=> Formate + 2,5-Diamino-6-(5-phospho-D-ribosylamino)pyrimidin-4(3H)-one + 2 Orthophosphate (R00425, EC 3.5.4.25). Catalysed by GTP cyclohydrolase II: ribA (DJ533_04770); 3,4-dihydroxy 2-butanone 4-phosphate synthase / GTP cyclohydrolase II: DJ533_18020.
2) 2,5-Diamino-6-(5-phospho-D-ribosylamino)pyrimidin-4(3H)-one => 5-Amino-6-(5'-phosphoribosylamino)uracil. 2,5-Diamino-6-(5-phospho-D-ribosylamino)pyrimidin-4(3H)-one + H2O <=> 5-Amino-6-(5'-phosphoribosylamino)uracil + Ammonia (R03459, EC 3.5.4.26). Catalysed by diaminohydroxyphosphoribosylaminopyrimidine deaminase / 5-amino-6-(5-phosphoribosylamino)uracil reductase: ribD (DJ533_04105).
3) 5-Amino-6-(5'-phosphoribosylamino)uracil => 5-Amino-6-(5'-phospho-D-ribitylamino)uracil. 5-Amino-6-(5'-phospho-D-ribitylamino)uracil + NADP+ <=> 5-Amino-6-(5'-phosphoribosylamino)uracil + NADPH + H+ (R03458, EC 1.1.1.193). Catalysed by diaminohydroxyphosphoribosylaminopyrimidine deaminase / 5-amino-6-(5-phosphoribosylamino)uracil reductase: ribD.
4) 5-Amino-6-(5'-phospho-D-ribitylamino)uracil => 5-Amino-6-(1-D-ribitylamino)uracil. Reaction R07280. No gene is listed for this step.
5) New starting compound: D-Ribulose 5-phosphate => L-3,4-Dihydroxybutan-2-one 4-phosphate. D-Ribulose 5-phosphate <=> L-3,4-Dihydroxybutan-2-one 4-phosphate + Formate (R07281, EC 4.1.99.12). Catalysed by 3,4-dihydroxy 2-butanone 4-phosphate synthase: ribB (DJ533_13765); 3,4-dihydroxy 2-butanone 4-phosphate synthase / GTP cyclohydrolase II: DJ533_18020.
6) 5-Amino-6-(1-D-ribitylamino)uracil + L-3,4-Dihydroxybutan-2-one 4-phosphate => 6,7-Dimethyl-8-(D-ribityl)lumazine. 5-Amino-6-(1-D-ribitylamino)uracil + L-3,4-Dihydroxybutan-2-one 4-phosphate <=> 6,7-Dimethyl-8-(D-ribityl)lumazine + 2 H2O + Orthophosphate (R04457, EC 2.5.1.78). Catalysed by 6,7-dimethyl-8-ribityllumazine synthase: ribE (DJ533_18025).
7) 6,7-Dimethyl-8-(D-ribityl)lumazine => Riboflavin. 2 6,7-Dimethyl-8-(D-ribityl)lumazine <=> Riboflavin + 5-Amino-6-(1-D-ribitylamino)uracil (R00066, EC 2.5.1.9). Catalysed by riboflavin synthase: DJ533_04115, DJ533_10105.
8) Riboflavin => FMN. ATP + Riboflavin <=> ADP + FMN (R00549, EC 2.7.1.26). Catalysed by riboflavin kinase / FMN adenylyltransferase: ribF (DJ533_18355).
9) FMN => FAD. ATP + FMN <=> Diphosphate + FAD (R00161, EC 2.7.7.2). Catalysed by riboflavin kinase / FMN adenylyltransferase: ribF.

Further reactions
FMN => Reduced FMN. Reduced FMN + NAD+ <=> FMN + NADH + H+ (R05705, EC 1.5.1.36). Catalysed by 4-hydroxyphenylacetate 3-hydroxylase, reductase component: DJ533_11610.
FMN => Reduced FMN. Reduced FMN + NADP+ <=> FMN + NADPH + H+ (R05706, EC 1.5.1.38). Catalysed by FMN reductase: msuE (DJ533_03460).
Riboflavin => Reduced riboflavin. Reduced riboflavin + NAD+ <=> Riboflavin + NADH + H+ (R09750, EC 1.5.1.36). Catalysed by 4-hydroxyphenylacetate 3-hydroxylase, reductase component: DJ533_11610.
FAD => FADH2. FADH2 + NAD+ <=> FAD + NADH + H+ (R09748, EC 1.5.1.36). Catalysed by 4-hydroxyphenylacetate 3-hydroxylase, reductase component: DJ533_11610.
Dimethylallyl diphosphate => Dimethylallyl phosphate. Dimethylallyl diphosphate + H2O <=> Dimethylallyl phosphate + Orthophosphate (R12896, EC 3.6.1.-). Catalysed by ADP-ribose diphosphatase: DJ533_04255.
Prenol => Dimethylallyl phosphate. Prenol + ATP <=> Dimethylallyl phosphate + ADP (R12897, EC 2.7.1.-). Catalysed by hydroxyethylthiazole kinase: thiM (DJ533_09400).

Compounds on the reference map, across all species
FAD; GTP; FMN; D-Ribulose 5-phosphate; Dimethylallyl diphosphate; Riboflavin; Ribitol; Reduced riboflavin; 5-Amino-6-(5'-phosphoribosylamino)uracil; 2,5-Diamino-6-(5-phospho-D-ribosylamino)pyrimidin-4(3H)-one; FADH2; Prenol; Lumichrome; Reduced FMN; Dimethylbenzimidazole; 6,7-Dimethyl-8-(D-ribityl)lumazine; 5-Amino-6-(5'-phospho-D-ribitylamino)uracil; 5-Amino-6-(1-D-ribitylamino)uracil; 7-Hydroxy-6-methyl-8-ribityllumazine; L-3,4-Dihydroxybutan-2-one 4-phosphate; 2-Amino-5-formylamino-6-(5-phospho-D-ribosylamino)pyrimidin-4(3H)-one; 2,5-Diamino-6-(5-phospho-D-ribitylamino)pyrimidin-4(3H)-one; Dimethylallyl phosphate; Prenylated FMNH2

Related pathways
Pentose phosphate pathway; Pentose and glucuronate interconversions; Purine metabolism; Porphyrin metabolism; Terpenoid backbone biosynthesis
